# Ascorbate and aldarate metabolism - Denitrificimonas caeni
KEGG pathway dce00053
Organism: Denitrificimonas caeni (Prokaryotes > Bacteria > other Gammaproteobacteria > Denitrificimonas)
Genes are placed on KEGG's reference pathway by orthology. The organism may not use every step.
Class: Metabolism > Carbohydrate metabolism

Reactions:
* UDP-glucose => UDP-glucuronate. UDP-glucose + H2O + 2 NAD+ <=> UDP-glucuronate + 2 NADH + 2 H+ (R00286, EC 1.1.1.22). Catalysed by UDPglucose 6-dehydrogenase: O6P33_12045.
* D-Glucuronolactone <=> D-Glucarate. D-Glucuronolactone + NAD+ + 2 H2O <=> D-Glucarate + NADH + H+ (R02957, EC 1.2.1.3). Catalysed by aldehyde dehydrogenase (NAD+): O6P33_02010.
* 2,5-Dioxopentanoate <=> 2-Oxoglutarate. 2,5-Dioxopentanoate + NADP+ + H2O <=> 2-Oxoglutarate + NADPH + H+ (R00264, EC 1.2.1.3). Catalysed by aldehyde dehydrogenase (NAD+): O6P33_02010.
